Organism: Rattus norvegicus (translated from human by orthology)
Evidence: text mining, prediction, high-throughput screens or automatic expansion of pathway diagrams; not curated as such by hand

Text-mined or predicted regulation:
- E2f4 regulates transcription of [this gene product] [HTRIdb, PAZAR, DoRothEA confidence D; PMID 17531812]
- Transcription factors without a cited paper, each regulates transcription of [this gene product]: Nrif1 [ReMap, DoRothEA confidence D]; Setdb1 [ENCODE-proximal]

Target: Zfp637
Identifier: A0A8I6A6H3